Phosphatidylinositol phosphate biosynthesis in Manacus vitellinus

Class: Phospholipid metabolism. Proteins placed by automatic annotation (unreviewed entries).

Member: phosphatidylinositol-4,5-bisphosphate 3-kinase (EC 2.7.1.153). Genes: N305_00237 (A0A093QIY0)
  a 1,2-diacyl-sn-glycero-3-phospho-(1D-myo-inositol-4,5-bisphosphate) + ATP = a 1,2-diacyl-sn-glycero-3-phospho-(1D-myo-inositol-3,4,5-trisphosphate) + ADP + H(+) [RHEA:21292]
Member: phosphatidylinositol-4,5-bisphosphate 3-kinase (EC 2.7.1.153); non-specific serine/threonine protein kinase (EC 2.7.11.1); phosphatidylinositol 3-kinase (EC 2.7.1.137); phosphatidylinositol-4-phosphate 3-kinase (EC 2.7.1.154). Genes: N305_14123 (A0A093PQT6)
  a 1,2-diacyl-sn-glycero-3-phospho-(1D-myo-inositol-4,5-bisphosphate) + ATP = a 1,2-diacyl-sn-glycero-3-phospho-(1D-myo-inositol-3,4,5-trisphosphate) + ADP + H(+) [RHEA:21292]
  L-seryl-[protein] + ATP = O-phospho-L-seryl-[protein] + ADP + H(+) [RHEA:17989]
  a 1,2-diacyl-sn-glycero-3-phospho-(1D-myo-inositol) + ATP = a 1,2-diacyl-sn-glycero-3-phospho-(1D-myo-inositol-3-phosphate) + ADP + H(+) [RHEA:12709]
  a 1,2-diacyl-sn-glycero-3-phospho-(1D-myo-inositol 4-phosphate) + ATP = a 1,2-diacyl-sn-glycero-3-phospho-(1D-myo-inositol-3,4-bisphosphate) + ADP + H(+) [RHEA:18373]
Member: phosphatidylinositol-4,5-bisphosphate 3-kinase (EC 2.7.1.153); non-specific serine/threonine protein kinase (EC 2.7.11.1). Genes: N305_07243 (A0A093PT84)
  a 1,2-diacyl-sn-glycero-3-phospho-(1D-myo-inositol-4,5-bisphosphate) + ATP = a 1,2-diacyl-sn-glycero-3-phospho-(1D-myo-inositol-3,4,5-trisphosphate) + ADP + H(+) [RHEA:21292]
  L-seryl-[protein] + ATP = O-phospho-L-seryl-[protein] + ADP + H(+) [RHEA:17989]
  1-octadecanoyl-2-(5Z,8Z,11Z,14Z)-eicosatetraenoyl-sn-glycero-3-phospho-1D-myo-inositol 4,5-bisphosphate + ATP = 1-octadecanoyl-2-(5Z,8Z,11Z,14Z-eicosatetraenoyl)-sn-glycero-3-phospho-(1D-myo-inositol 3,4,5-triphosphate) + ADP + H(+) [RHEA:43396]
Member: phosphatidylinositol-4,5-bisphosphate 3-kinase (EC 2.7.1.153); non-specific serine/threonine protein kinase (EC 2.7.11.1); phosphatidylinositol 3-kinase (EC 2.7.1.137). Genes: N305_01816 (A0A093PYA7)
  a 1,2-diacyl-sn-glycero-3-phospho-(1D-myo-inositol-4,5-bisphosphate) + ATP = a 1,2-diacyl-sn-glycero-3-phospho-(1D-myo-inositol-3,4,5-trisphosphate) + ADP + H(+) [RHEA:21292]
  L-seryl-[protein] + ATP = O-phospho-L-seryl-[protein] + ADP + H(+) [RHEA:17989]
  1-octadecanoyl-2-(5Z,8Z,11Z,14Z)-eicosatetraenoyl-sn-glycero-3-phospho-1D-myo-inositol 4,5-bisphosphate + ATP = 1-octadecanoyl-2-(5Z,8Z,11Z,14Z-eicosatetraenoyl)-sn-glycero-3-phospho-(1D-myo-inositol 3,4,5-triphosphate) + ADP + H(+) [RHEA:43396]
  a 1,2-diacyl-sn-glycero-3-phospho-(1D-myo-inositol) + ATP = a 1,2-diacyl-sn-glycero-3-phospho-(1D-myo-inositol-3-phosphate) + ADP + H(+) [RHEA:12709]
  1,2-dioctanoyl-sn-glycero-3-phospho-(1D-myo-inositol-4,5-bisphosphate) + ATP = 1,2-dioctanoyl-sn-glycero-3-phospho-(1D-myo-inositol-3,4,5-trisphosphate) + ADP + H(+) [RHEA:55632]
